One subsystem of Path2Models BMID000000142190, a genome-scale metabolic model of Mycosphaerella graminicola (strain CBS 115943 / IPO323): 26 reactions and 35 genes.
The model assigns no subsystems; reactions are grouped by the KEGG pathway of their KEGG reaction, so a group may be only a fragment of its pathway. Arrows are two-way because the pipeline did not curate directions.

- H(+) + oxalatosuccinate(3-) <-> CO(2) + 2-oxoglutarate in the intracellular. oxalosuccinate carboxy-lyase (2-oxoglutarate-forming) (EC 1.1.1.41, 1.1.1.42, 4.1.1.-), encoded by IDP1 or IDH2 or IDH1.
- 2 H(+) + 2-oxoglutarate + Thiamine diphosphate <-> CO(2) + 3-Carboxy-1-hydroxypropyl-ThPP in the intracellular. R00621 (EC 1.2.4.2), encoded by KGD1.
- [Dihydrolipoyllysine-residue succinyltransferase] S-succinyldihydrolipoyllysine + Thiamine diphosphate <-> 3-Carboxy-1-hydroxypropyl-ThPP + Enzyme N6-(lipoyl)lysine in the intracellular. R03316 (EC 1.2.4.2), encoded by KGD1.
- H(+) + [Dihydrolipoyllysine-residue acetyltransferase] S-acetyldihydrolipoyllysine + Thiamine diphosphate <-> 2-Hydroxyethyl-ThPP + Enzyme N6-(lipoyl)lysine in the intracellular. R03270 (EC 1.2.4.1), encoded by PDB1 or PDA1 or LAT1 or LPD1.
- H(+) + H(+) + pyruvate + Thiamine diphosphate <-> CO(2) + 2-Hydroxyethyl-ThPP in the intracellular. pyruvate:thiamin diphosphate acetaldehydetransferase (decarboxylating) (EC 1.2.4.1, 2.2.1.6, 4.1.1.1), encoded by PDB1 or PDA1 or MYCGRDRAFT_107462 or MYCGRDRAFT_84968 or MYCGRDRAFT_88242 or LAT1 or LPD1.
- CO(2) + ADP + phosphoenolpyruvate <-> ATP + oxaloacetate in the intracellular. ATP:oxaloacetate carboxy-lyase (transphosphorylating;phosphoenolpyruvate-forming) (EC 4.1.1.49), encoded by PCK1.
- CoA + citrate + ATP <-> acetyl-CoA(4-) + oxaloacetate + ADP + phosphate in the intracellular. acetyl-CoA:oxaloacetate C-acetyltransferase [(pro-S)-carboxymethyl-forming, ADP-phosphorylating] (EC 2.3.3.8, 4.1.3.6), encoded by MYCGRDRAFT_105760 or MYCGRDRAFT_62567 or CIT2 or CIT3 or CIT1.
- dihydrolipoylprotein + acetyl-CoA(4-) <-> CoA + [Dihydrolipoyllysine-residue acetyltransferase] S-acetyldihydrolipoyllysine in the intracellular. acetyl-CoA:enzyme N6-(dihydrolipoyl)lysine S-acetyltransferase (EC 2.3.1.12), encoded by LAT1 or PDB1 or PDA1 or LPD1.
- H2O + acetyl-CoA(4-) + oxaloacetate <-> H(+) + CoA + citrate in the intracellular. acetyl-CoA:oxaloacetate C-acetyltransferase (thioester-hydrolysing) (EC 2.3.3.1, 2.3.3.3, 4.1.3.7), encoded by CIT2 or CIT3 or CIT1 or MYCGRDRAFT_105760 or MYCGRDRAFT_62567.
- H2O + cis-aconitate(3-) <-> citrate in the intracellular. citrate hydro-lyase (cis-aconitate-forming) (EC 4.2.1.3, 4.2.1.4), encoded by ACO1 or ACO2.
- H(+) + CO(2) + reduced ferredoxin + acetyl-CoA(4-) <-> CoA + oxidized ferredoxin + pyruvate in the intracellular. pyruvate:ferredoxin 2-oxidoreductase (CoA-acetylating) (EC 1.2.7.-, 1.2.7.1), encoded by LAT1 or PDB1 or PDA1 or LPD1.
- 2 H(+) + CO(2) + 2 reduced ferredoxin + succinyl-CoA(5-) <-> CoA + 2 oxidized ferredoxin + 2-oxoglutarate in the intracellular. 2-oxoglutarate:ferredoxin oxidoreductase (decarboxylating) (EC 1.2.7.3), encoded by KGD2 or LPD1 or KGD1.
- NAD(+) + isocitrate(3-) <-> NADH(2-) + CO(2) + 2-oxoglutarate in the intracellular. Isocitrate:NAD+ oxidoreductase (decarboxylating) (EC 1.1.1.286, 1.1.1.41), encoded by IDH2 or IDH1 or IDP1.
- H(+) + oxaloacetate + GTP <-> CO(2) + GDP(2-) + phosphoenolpyruvate in the intracellular. GTP:oxaloacetate carboxy-lyase (adding GTP;phosphoenolpyruvate-forming) (EC 4.1.1.32), encoded by PCK1.
- H(+) + CO(2) + phosphoenolpyruvate + IDP <-> ITP(3-) + oxaloacetate in the intracellular. ITP:oxaloacetate carboxy-lyase (adding ITP; phosphoenolpyruvate-forming) (EC 4.1.1.32, 4.1.1.49), encoded by PCK1.
- H(+) + phosphate + IDP + succinyl-CoA(5-) <-> CoA + succinate(2-) + ITP(3-) in the intracellular. Succinate:CoA ligase (IDP-forming) (EC 6.2.1.4), encoded by LSC2 or MYCGRDRAFT_67374 or LSC1.
- ADP + phosphate + succinyl-CoA(5-) <-> CoA + succinate(2-) + ATP in the intracellular. Succinate:CoA ligase (ADP-forming) (EC 6.2.1.4, 6.2.1.5), encoded by LSC2 or MYCGRDRAFT_67374 or LSC1.
- H(+) + CoA + succinate(2-) + GTP <-> GDP(2-) + phosphate + succinyl-CoA(5-) in the intracellular. Succinate:CoA ligase (GDP-forming) (EC 6.2.1.4), encoded by LSC2 or MYCGRDRAFT_67374 or LSC1.
- dihydrolipoylprotein + succinyl-CoA(5-) <-> CoA + [Dihydrolipoyllysine-residue succinyltransferase] S-succinyldihydrolipoyllysine in the intracellular. succinyl-CoA:enzyme N6-(dihydrolipoyl)lysine S-succinyltransferase (EC 2.3.1.61), encoded by KGD2 or LPD1 or KGD1.
- succinate(2-) + Ubiquinone <-> Ubiquinol + fumarate(2-) in the intracellular. Succinate:ubiquinone oxidoreductase (EC 1.3.5.1), encoded by SDH1 or SDH4 or MYCGRDRAFT_71498 or SDH2 or SDH3.
- H2O + fumarate(2-) <-> (S)-malate in the intracellular. (S)-malate hydro-lyase (fumarate-forming) (EC 4.2.1.2), encoded by FUM1.
- H(+) + NADH(2-) + oxaloacetate <-> NAD(+) + (S)-malate in the intracellular. (S)-malate:NAD+ oxidoreductase (EC 1.1.1.299, 1.1.1.37, 1.1.1.38), encoded by MDH2 or mdh1.
- H(+) + NADH(2-) + Enzyme N6-(lipoyl)lysine <-> dihydrolipoylprotein + NAD(+) in the intracellular. enzyme N6-(dihydrolipoyl)lysine:NAD+ oxidoreductase (EC 1.8.1.4), encoded by LPD1 or KGD2 or KGD1 or MYCGRDRAFT_31803 or MYCGRDRAFT_40235 or MYCGRDRAFT_71347 or LAT1 or PDB1 or PDA1.
- pyruvate + ATP + bicarbonate <-> H(+) + oxaloacetate + ADP + phosphate in the intracellular. Pyruvate:carbon-dioxide ligase (ADP-forming) (EC 6.4.1.1), encoded by PYC.
- H(+) + oxalatosuccinate(3-) + NADPH <-> NADP(+) + isocitrate(3-) in the intracellular. Isocitrate:NADP+ oxidoreductase (EC 1.1.1.42), encoded by IDP1 or IDH2 or IDH1.
- H2O + cis-aconitate(3-) <-> isocitrate(3-) in the intracellular. isocitrate hydro-lyase (cis-aconitate-forming) (EC 4.2.1.3), encoded by ACO1 or ACO2.

Genes: PDB1, PDA1, MYCGRDRAFT_107462, MYCGRDRAFT_84968, MYCGRDRAFT_88242, LAT1, LPD1, KGD2, KGD1, MYCGRDRAFT_31803, MYCGRDRAFT_40235, MYCGRDRAFT_71347, PCK1, LSC2, MYCGRDRAFT_67374, LSC1, IDP1, IDH2, IDH1, MYCGRDRAFT_105760, MYCGRDRAFT_62567, CIT2, CIT3, CIT1, SDH1, SDH4, MYCGRDRAFT_71498, SDH2, SDH3, FUM1, ACO1, ACO2, MDH2, mdh1, PYC

Subsystem: Citrate cycle (TCA cycle)